A KEGG organism pathway
Organism: Agromyces aureus (Prokaryotes > Bacteria > Actinomycetota > Agromyces)
Projected from a reference pathway through KEGG orthologs, so not all of it need apply to this organism.

Reaction sequence 1
(1) D-Glucose 1-phosphate => dTDP-glucose. dTTP + D-Glucose 1-phosphate <=> Diphosphate + dTDP-glucose (R02328, EC 2.7.7.24). Catalysed by glucose-1-phosphate thymidylyltransferase: ATC03_14160.
(2) dTDP-glucose => dTDP-4-oxo-6-deoxy-D-glucose. dTDP-glucose <=> dTDP-4-oxo-6-deoxy-D-glucose + H2O (R06513, EC 4.2.1.46). Catalysed by dTDP-glucose 4,6-dehydratase: ATC03_14170.
(3) dTDP-4-oxo-6-deoxy-D-glucose <=> dTDP-4-dehydro-beta-L-rhamnose (R06514, EC 5.1.3.13). Catalysed by dTDP-4-dehydrorhamnose 3,5-epimerase: ATC03_14165.
(4) dTDP-4-dehydro-beta-L-rhamnose => dTDP-L-rhamnose. dTDP-L-rhamnose + NADP+ <=> dTDP-4-dehydro-beta-L-rhamnose + NADPH + H+ (R02777, EC 1.1.1.133). Catalysed by dTDP-4-dehydrorhamnose reductase: ATC03_14175.

Reaction sequence 2
(1) UDP-N-acetyl-alpha-D-glucosamine => UDP-2-acetamido-2,6-dideoxy-beta-L-arabino-hexos-4-ulose. UDP-N-acetyl-alpha-D-glucosamine <=> UDP-2-acetamido-2,6-dideoxy-beta-L-arabino-hexos-4-ulose + H2O (R09697, EC 4.2.1.115). Catalysed by UDP-N-acetylglucosamine 4,6-dehydratase: ATC03_14120.
(2) UDP-2-acetamido-2,6-dideoxy-beta-L-arabino-hexos-4-ulose <=> UDP-2-acetamido-2,6-dideoxy-beta-L-lyxo-4-hexulose (R12553, EC 1.1.1.367). Catalysed by UDP-2-acetamido-2,6-beta-L-arabino-hexul-4-ose reductase: ATC03_14105.
(3) UDP-2-acetamido-2,6-dideoxy-beta-L-lyxo-4-hexulose => UDP-2-acetamido-2,6-dideoxy-beta-L-talose. UDP-2-acetamido-2,6-dideoxy-beta-L-lyxo-4-hexulose + NADPH + H+ <=> UDP-2-acetamido-2,6-dideoxy-beta-L-talose + NADP+ (R12552, EC 1.1.1.367). Catalysed by UDP-2-acetamido-2,6-beta-L-arabino-hexul-4-ose reductase: ATC03_14105.
(4) UDP-2-acetamido-2,6-dideoxy-beta-L-talose <=> UDP-N-acetyl-beta-L-fucosamine (R10676, EC 5.1.3.28). Catalysed by UDP-N-acetyl-L-fucosamine synthase: ATC03_14110.

Further reactions
UDP-glucose => UDP-glucuronate. UDP-glucose + H2O + 2 NAD+ <=> UDP-glucuronate + 2 NADH + 2 H+ (R00286, EC 1.1.1.22). Catalysed by UDPglucose 6-dehydrogenase: ATC03_05650.
N-Acetyl-D-mannosamine 6-phosphate <=> N-Acetylneuraminate 9-phosphate. N-Acetylneuraminate 9-phosphate + Orthophosphate <=> N-Acetyl-D-mannosamine 6-phosphate + Phosphoenolpyruvate + H2O (R04435, EC 2.5.1.56). Catalysed by N-acetylneuraminate synthase: ATC03_06050.
N-Acetyl-D-mannosamine => N-Acetylneuraminate. N-Acetylneuraminate + Orthophosphate <=> N-Acetyl-D-mannosamine + Phosphoenolpyruvate + H2O (R01804, EC 2.5.1.56). Catalysed by N-acetylneuraminate synthase: ATC03_06050.
GDP-mannose => GDP-4-dehydro-6-deoxy-D-mannose. GDP-mannose <=> GDP-4-dehydro-6-deoxy-D-mannose + H2O (R00888, EC 4.2.1.47). Catalysed by GDPmannose 4,6-dehydratase: ATC03_14070, ATC03_14075.
D-Mannose 1-phosphate <=> GDP-mannose. GTP + D-Mannose 1-phosphate <=> Diphosphate + GDP-mannose (R00885, EC 2.7.7.13). Catalysed by mannose-1-phosphate guanylyltransferase: ATC03_14405.
D-Glucose 1-phosphate <=> UDP-glucose. UTP + D-Glucose 1-phosphate <=> Diphosphate + UDP-glucose (R00289, EC 2.7.7.9). Catalysed by UTP--glucose-1-phosphate uridylyltransferase: ATC03_06450.
N-Acetyl-alpha-D-glucosamine 1-phosphate => UDP-N-acetyl-alpha-D-glucosamine. UTP + N-Acetyl-alpha-D-glucosamine 1-phosphate <=> Diphosphate + UDP-N-acetyl-alpha-D-glucosamine (R00416, EC 2.7.7.23). Catalysed by bifunctional UDP-N-acetylglucosamine pyrophosphorylase / glucosamine-1-phosphate N-acetyltransferase: glmU (ATC03_06785).

The pathway described above: O-Antigen nucleotide sugar biosynthesis - Agromyces aureus
KEGG pathway agy00541
Class: Metabolism > Glycan biosynthesis and metabolism

Modules complete in this genome
dTDP-L-Rha biosynthesis, Glc-1P => dTDP-L-Rha (M00793)
UDP-L-FucNAc biosynthesis, UDP-GlcNAc => UDP-L-FucNAc (M00923)
